TCA cycle in Kroppenstedtia eburnea DSM 45196

Genome GCF_013282215.1 (Bacilli); 13 of 16 orthologous groups present.

- GltA, Citrate synthase (COG0372; EC 2.3.3.16): GXN75_RS06290 (WP_040387792.1, 370 aa), GXN75_RS14055 (WP_076523978.1, 362 aa)
  oxaloacetate + acetyl-CoA + H2O = citrate + CoA + H(+)
- AcnA, Aconitase A (COG1048; EC 4.2.1.3): GXN75_RS03080 (WP_076526362.1, 900 aa), GXN75_RS05530 (WP_076524952.1, 651 aa)
  citrate = D-threo-isocitrate
- Icd, Isocitrate dehydrogenase (COG0538; EC 1.1.1.42): GXN75_RS06295 (WP_076525121.1, 428 aa), GXN75_RS14405 (WP_234992623.1, 362 aa)
  D-threo-isocitrate + NADP(+) = 2-oxoglutarate + CO2 + NADPH
- LeuB, Isocitrate dehydrogenase (COG0473; EC 1.1.1.42): GXN75_RS04320 (WP_076524535.1, 359 aa), GXN75_RS06610 (WP_009712072.1, 372 aa)
  D-threo-isocitrate + NADP(+) = 2-oxoglutarate + CO2 + NADPH
- SucA, 2-oxoglutarate dehydrogenase complex, dehydrogenase (E1) component (COG0567; EC 1.2.4.2): GXN75_RS13015 (WP_009709552.1, 957 aa)
  N(6)-[(R)-lipoyl]-L-lysyl-[protein] + 2-oxoglutarate + H(+) = N(6)-[(R)-S(8)-succinyldihydrolipoyl]-L-lysyl-[protein] + CO2
- SucD, Succinyl-CoA synthetase, alpha subunit (COG0074; EC 6.2.1.5): GXN75_RS09740 (WP_009708794.1, 310 aa)
  succinate + ATP + CoA = succinyl-CoA + ADP + phosphate
- SucC, Succinyl-CoA synthetase, beta subunit (COG0045; EC 6.2.1.5): GXN75_RS09745 (WP_009708795.1, 386 aa)
  succinate + ATP + CoA = succinyl-CoA + ADP + phosphate
- SdhA, Succinate dehydrogenase, flavoprotein subunit (COG1053; EC 1.3.5.1): GXN75_RS06950 (WP_076524761.1, 590 aa)
  a quinone + succinate = fumarate + a quinol
- SdhB/FrdB, Succinate dehydrogenase, Fe-S protein subunit (COG0479; EC 1.3.5.1): GXN75_RS06955 (WP_076524763.1, 257 aa)
  a quinone + succinate = fumarate + a quinol
- TtdA, Fumarate hydratase class I, N-terminal domain (COG1951; EC 4.2.1.2): GXN75_RS06970 (WP_076524765.1, 514 aa)
  (S)-malate = fumarate + H2O
- FumA, Fumarate hydratase class I, C-terminal domain (COG1838; EC 4.2.1.2): GXN75_RS06970 (WP_076524765.1, 514 aa)
  (S)-malate = fumarate + H2O
- FumC, Fumarase hydratase, class II (COG0114; EC 4.2.1.2): GXN75_RS15160 (WP_009710049.1, 465 aa)
  (S)-malate = fumarate + H2O
- Mdh, Malate dehydrogenase (COG0039; EC 1.1.1.37): GXN75_RS06300 (WP_009712005.1, 312 aa)
  (S)-malate + NAD(+) = oxaloacetate + NADH + H(+)
Not found in this genome: AcnB (COG1049), IcdM (COG2838), AllD (COG2055)
